Regulon: LOC107776843 targets
Species: Nicotiana tabacum
Database: PlantRegMap

Genes with the motif in their promoter (1159):
LOC107759185, LOC107759272, LOC107759277, LOC107759307, LOC107759325, LOC107759340, LOC107759359, LOC107759371, LOC107759504, LOC107759531, LOC107759541, LOC107759543, LOC107759700, LOC107759756, LOC107759836, LOC107759845, LOC107759873, LOC107759986, LOC107760168, LOC107760190, LOC107760204, LOC107760218, LOC107760242, LOC107760265, LOC107760274,
LOC107760437, LOC107760452, LOC107760592, LOC107760597, LOC107760672, LOC107760725, LOC107760737, LOC107760796, LOC107760843, LOC107760980, LOC107761054, LOC107761117, LOC107761138, LOC107761196, LOC107761354, LOC107761389, LOC107761534, LOC107761565, LOC107761575, LOC107761631, LOC107761714, LOC107761721, LOC107761774, LOC107761842, LOC107761939,
LOC107761998, LOC107762043, LOC107762067, LOC107762246, LOC107762272, LOC107762308, LOC107762381, LOC107762411, LOC107762481, LOC107762583, LOC107762763, LOC107762769, LOC107762803, LOC107762854, LOC107762876, LOC107762901, LOC107763313, LOC107763333, LOC107763337, LOC107763347, LOC107763356, LOC107763365, LOC107763527, LOC107763559, LOC107763597,
LOC107763628, LOC107763780, LOC107764049, LOC107764083, LOC107764130, LOC107764219, LOC107764347, LOC107764365, LOC107764367, LOC107764442, LOC107764462, LOC107764526, LOC107764624, LOC107764692, LOC107764965, LOC107765064, LOC107765117, LOC107765212, LOC107765215, LOC107765255, LOC107765261, LOC107765277, LOC107765299, LOC107765434, LOC107765490,
LOC107765559, LOC107765587, LOC107765648, LOC107765669, LOC107765724, LOC107765729, LOC107765742, LOC107765830, LOC107765939, LOC107765941, LOC107765959, LOC107766032, LOC107766041, LOC107766082, LOC107766085, LOC107766105, LOC107766172, LOC107766173, LOC107766336, LOC107766382, LOC107766459, LOC107766540, LOC107766607, LOC107766663, LOC107766679,
LOC107766688, LOC107766712, LOC107766809, LOC107766939, LOC107766943, LOC107766947, LOC107766966, LOC107767056, LOC107767064, LOC107767066, LOC107767258, LOC107767289, LOC107767350, LOC107767357, LOC107767370, LOC107767422, LOC107767469, LOC107767577, LOC107767788, LOC107767887, LOC107767928, LOC107767958, LOC107767964, LOC107767993, LOC107767998,
LOC107768035, LOC107768080, LOC107768152, LOC107768210, LOC107768215, LOC107768251, LOC107768253, LOC107768375, LOC107768397, LOC107768686, LOC107768746, LOC107768787, LOC107768881, LOC107769147, LOC107769187, LOC107769190, LOC107769258, LOC107769325, LOC107769377, LOC107769410, LOC107769435, LOC107769545, LOC107769564, LOC107769628, LOC107769651,
LOC107769805, LOC107769944, LOC107769946, LOC107770037, LOC107770076, LOC107770160, LOC107770203, LOC107770344, LOC107770383, LOC107770398, LOC107770521, LOC107770525, LOC107770620, LOC107770801, LOC107770911, LOC107770966, LOC107771065, LOC107771067, LOC107771128, LOC107771166, LOC107771196, LOC107771216, LOC107771391, LOC107771425, LOC107771426,
LOC107771496, LOC107771550, LOC107771797, LOC107772003, LOC107772005, LOC107772030, LOC107772051, LOC107772128, LOC107772193, LOC107772292, LOC107772293, LOC107772401, LOC107772439, LOC107772473, LOC107772480, LOC107772967, LOC107773184, LOC107773293, LOC107773301, LOC107773318, LOC107773382, LOC107773482, LOC107773589, LOC107773771, LOC107773789,
LOC107773838, LOC107773980, LOC107774085, LOC107774093, LOC107774111, LOC107774266, LOC107774311, LOC107774387, LOC107774395, LOC107774404, LOC107774552, LOC107774641, LOC107774652, LOC107774840, LOC107774890, LOC107774919, LOC107775006, LOC107775030, LOC107775053, LOC107775082, LOC107775222, LOC107775302, LOC107775346, LOC107775351, LOC107775379,
LOC107775444, LOC107775503, LOC107775528, LOC107775537, LOC107775538, LOC107775613, LOC107775644, LOC107775676, LOC107775738, LOC107775784, LOC107775921, LOC107775929, LOC107775932, LOC107775989, LOC107776075, LOC107776187, LOC107776311, LOC107776326, LOC107776392, LOC107776399, LOC107776443, LOC107776472, LOC107776493, LOC107776571, LOC107776624,
LOC107776634, LOC107776681, LOC107776686, LOC107776733, LOC107776780, LOC107776825, LOC107776829, LOC107776902, LOC107776910, LOC107776938, LOC107776999, LOC107777042, LOC107777080, LOC107777103, LOC107777280, LOC107777283, LOC107777370, LOC107777564, LOC107777620, LOC107777798, LOC107777803, LOC107777809, LOC107777821, LOC107778011, LOC107778055,
LOC107778172, LOC107778173, LOC107778233, LOC107778329, LOC107778348, LOC107778398, LOC107778399, LOC107778403, LOC107778406, LOC107778506, LOC107778558, LOC107778568, LOC107778578, LOC107778733, LOC107778883, LOC107778942, LOC107778961, LOC107779026, LOC107779080, LOC107779263, LOC107779335, LOC107779441, LOC107779493, LOC107779620, LOC107779714,
LOC107779784, LOC107779912, LOC107780217, LOC107780412, LOC107780419, LOC107780442, LOC107780507, LOC107780550, LOC107780562, LOC107780850, LOC107780905, LOC107780909, LOC107780939, LOC107781031, LOC107781062, LOC107781086, LOC107781382, LOC107781408, LOC107781505, LOC107781632, LOC107781800, LOC107781813, LOC107781822, LOC107781833, LOC107781912,
LOC107781942, LOC107781998, LOC107782013, LOC107782020, LOC107782027, LOC107782034, LOC107782112, LOC107782283, LOC107782327, LOC107782447, LOC107782531, LOC107782638, LOC107782649, LOC107782760, LOC107782797, LOC107782869, LOC107782932, LOC107782945, LOC107783000, LOC107783016, LOC107783101, LOC107783184, LOC107783221, LOC107783309, LOC107783365,
LOC107783421, LOC107783525, LOC107783543, LOC107783558, LOC107783664, LOC107783822, LOC107783850, LOC107783884, LOC107783898, LOC107783923, LOC107783943, LOC107784000, LOC107784011, LOC107784047, LOC107784076, LOC107784087, LOC107784127, LOC107784147, LOC107784188, LOC107784207, LOC107784247, LOC107784250, LOC107784256, LOC107784440, LOC107784585,
LOC107784665, LOC107784703, LOC107784710, LOC107784774, LOC107784777, LOC107784809, LOC107784852, LOC107784884, LOC107784904, LOC107784943, LOC107785211, LOC107785349, LOC107785403, LOC107785412, LOC107785515, LOC107785614, LOC107785637, LOC107785657, LOC107785661, LOC107785685, LOC107785759, LOC107785845, LOC107785869, LOC107785963, LOC107785991,
LOC107785996, LOC107786029, LOC107786090, LOC107786178, LOC107786380, LOC107786410, LOC107786812, LOC107786834, LOC107786884, LOC107786927, LOC107787318, LOC107787339, LOC107787420, LOC107787433, LOC107787442, LOC107787556, LOC107787806, LOC107787830, LOC107787842, LOC107787957, LOC107787994, LOC107788139, LOC107788141, LOC107788236, LOC107788325,
LOC107788391, LOC107788493, LOC107788520, LOC107788585, LOC107788674, LOC107788710, LOC107788713, LOC107788765, LOC107788808, LOC107788838, LOC107789291, LOC107789430, LOC107789474, LOC107789514, LOC107789809, LOC107789888, LOC107789962, LOC107790001, LOC107790038, LOC107790105, LOC107790198, LOC107790295, LOC107790297, LOC107790327, LOC107790330,
LOC107790373, LOC107790434, LOC107790509, LOC107790552, LOC107790570, LOC107790591, LOC107790602, LOC107790670, LOC107790693, LOC107790702, LOC107790968, LOC107790980, LOC107791012, LOC107791125, LOC107791155, LOC107791503, LOC107791536, LOC107791569, LOC107791598, LOC107791672, LOC107791695, LOC107791712, LOC107791774, LOC107791875, LOC107791904,
LOC107791925, LOC107791927, LOC107791945, LOC107791997, LOC107792036, LOC107792398, LOC107792444, LOC107792604, LOC107792686, LOC107792865, LOC107792960, LOC107793035, LOC107793108, LOC107793194, LOC107793216, LOC107793273, LOC107793296, LOC107793304, LOC107793348, LOC107793350, LOC107793388, LOC107793454, LOC107793764, LOC107793785, LOC107793804,
LOC107793843, LOC107793871, LOC107793880, LOC107794009, LOC107794088, LOC107794338, LOC107794381, LOC107794408, LOC107794437, LOC107794587, LOC107794615, LOC107794618, LOC107794683, LOC107794732, LOC107794741, LOC107794780, LOC107794809, LOC107794824, LOC107795147, LOC107795157, LOC107795222, LOC107795224, LOC107795291, LOC107795324, LOC107795590,
LOC107795594, LOC107795619, LOC107795620, LOC107795623, LOC107795688, LOC107795700, LOC107795753, LOC107795776, LOC107795830, LOC107795869, LOC107795882, LOC107796012, LOC107796030, LOC107796047, LOC107796115, LOC107796173, LOC107796270, LOC107796271, LOC107796375, LOC107796395, LOC107796481, LOC107796589, LOC107796592, LOC107796659, LOC107796679,
LOC107796779, LOC107796893, LOC107796972, LOC107797022, LOC107797344, LOC107797373, LOC107797404, LOC107797412, LOC107797436, LOC107797500, LOC107797581, LOC107797647, LOC107797662, LOC107797680, LOC107797692, LOC107797813, LOC107797826, LOC107798002, LOC107798112, LOC107798115, LOC107798223, LOC107798302, LOC107798312, LOC107798347, LOC107798375,
LOC107798393, LOC107798408, LOC107798453, LOC107798623, LOC107798630, LOC107798651, LOC107798698, LOC107798712, LOC107798757, LOC107798778, LOC107799005, LOC107799015, LOC107799226, LOC107799227, LOC107799327, LOC107799359, LOC107799383, LOC107799427, LOC107799652, LOC107799658, LOC107799880, LOC107799891, LOC107799921, LOC107799999, LOC107800018,
LOC107800032, LOC107800063, LOC107800087, LOC107800133, LOC107800205, LOC107800250, LOC107800334, LOC107800404, LOC107800471, LOC107800672, LOC107800736, LOC107800737, LOC107800751, LOC107800808, LOC107800810, LOC107800925, LOC107801023, LOC107801057, LOC107801061, LOC107801163, LOC107801189, LOC107801199, LOC107801306, LOC107801464, LOC107801518,
LOC107801525, LOC107801526, LOC107801639, LOC107801687, LOC107801744, LOC107801780, LOC107801918, LOC107801989, LOC107802022, LOC107802043, LOC107802061, LOC107802280, LOC107802459, LOC107802603, LOC107802667, LOC107802674, LOC107802705, LOC107802838, LOC107802895, LOC107802918, LOC107803096, LOC107803269, LOC107803311, LOC107803326, LOC107803336,
LOC107803391, LOC107803422, LOC107803453, LOC107803615, LOC107803749, LOC107803902, LOC107803948, LOC107803969, LOC107804003, LOC107804014, LOC107804041, LOC107804062, LOC107804087, LOC107804215, LOC107804319, LOC107804355, LOC107804374, LOC107804396, LOC107804485, LOC107804534, LOC107804563, LOC107804625, LOC107804685, LOC107804690, LOC107804727,
LOC107804809, LOC107804884, LOC107804957, LOC107804967, LOC107804993, LOC107805031, LOC107805062, LOC107805092, LOC107805108, LOC107805164, LOC107805185, LOC107805311, LOC107805402, LOC107805426, LOC107805427, LOC107805452, LOC107805460, LOC107805603, LOC107805661, LOC107805665, LOC107805844, LOC107805938, LOC107805997, LOC107806001, LOC107806022,
LOC107806064, LOC107806102, LOC107806172, LOC107806185, LOC107806313, LOC107806333, LOC107806387, LOC107806419, LOC107806511, LOC107806524, LOC107806533, LOC107806594, LOC107806624, LOC107806725, LOC107806775, LOC107806782, LOC107806821, LOC107806843, LOC107807073, LOC107807175, LOC107807304, LOC107807355, LOC107807502, LOC107807559, LOC107807611,
LOC107807624, LOC107807689, LOC107807848, LOC107807938, LOC107808111, LOC107808234, LOC107808422, LOC107808454, LOC107808744, LOC107808783, LOC107808830, LOC107808863, LOC107808888, LOC107809119, LOC107809124, LOC107809142, LOC107809143, LOC107809155, LOC107809195, LOC107809283, LOC107809294, LOC107809403, LOC107809404, LOC107809492, LOC107809507,
LOC107809549, LOC107809614, LOC107809626, LOC107809683, LOC107809735, LOC107809861, LOC107809898, LOC107809966, LOC107809973, LOC107809980, LOC107809983, LOC107810010, LOC107810024, LOC107810035, LOC107810055, LOC107810118, LOC107810347, LOC107810432, LOC107810680, LOC107810803, LOC107810883, LOC107810900, LOC107811121, LOC107811234, LOC107811249,
LOC107811261, LOC107811287, LOC107811379, LOC107811608, LOC107811614, LOC107811676, LOC107811743, LOC107811847, LOC107811922, LOC107811930, LOC107812022, LOC107812063, LOC107812112, LOC107812134, LOC107812218, LOC107812363, LOC107812555, LOC107812571, LOC107812577, LOC107812634, LOC107812717, LOC107812762, LOC107812781, LOC107812787, LOC107812814,
LOC107812837, LOC107812882, LOC107812902, LOC107812958, LOC107813194, LOC107813246, LOC107813253, LOC107813276, LOC107813296, LOC107813577, LOC107813704, LOC107813717, LOC107813754, LOC107813792, LOC107813865, LOC107813908, LOC107814153, LOC107814158, LOC107814263, LOC107814279, LOC107814294, LOC107814321, LOC107814329, LOC107814518, LOC107814545,
LOC107814625, LOC107814655, LOC107814737, LOC107814750, LOC107814756, LOC107814796, LOC107814863, LOC107814967, LOC107815186, LOC107815236, LOC107815480, LOC107815492, LOC107815590, LOC107815774, LOC107815833, LOC107815849, LOC107815933, LOC107815976, LOC107816008, LOC107816021, LOC107816274, LOC107816301, LOC107816325, LOC107816356, LOC107816402,
LOC107816411, LOC107816464, LOC107816469, LOC107816504, LOC107816670, LOC107816811, LOC107816820, LOC107816872, LOC107817057, LOC107817245, LOC107817269, LOC107817687, LOC107817738, LOC107817764, LOC107817797, LOC107817812, LOC107817834, LOC107817929, LOC107817985, LOC107818028, LOC107818061, LOC107818087, LOC107818335, LOC107818438, LOC107818488,
LOC107818604, LOC107818615, LOC107818653, LOC107818725, LOC107818801, LOC107818846, LOC107818856, LOC107818867, LOC107818970, LOC107818975, LOC107819010, LOC107819019, LOC107819045, LOC107819076, LOC107819129, LOC107819159, LOC107819194, LOC107819245, LOC107819270, LOC107819276, LOC107819335, LOC107819377, LOC107819427, LOC107819461, LOC107819526,
LOC107819536, LOC107819606, LOC107819615, LOC107819710, LOC107819718, LOC107819765, LOC107819908, LOC107819953, LOC107820123, LOC107820132, LOC107820138, LOC107820197, LOC107820199, LOC107820260, LOC107820330, LOC107820355, LOC107820359, LOC107820404, LOC107820446, LOC107820462, LOC107820492, LOC107820554, LOC107820721, LOC107820745, LOC107820762,
LOC107820895, LOC107820899, LOC107820933, LOC107820963, LOC107820979, LOC107821085, LOC107821124, LOC107821187, LOC107821210, LOC107821266, LOC107821433, LOC107821447, LOC107821493, LOC107821499, LOC107821500, LOC107821506, LOC107821642, LOC107821813, LOC107821856, LOC107821899, LOC107821916, LOC107821983, LOC107821991, LOC107822013, LOC107822029,
LOC107822226, LOC107822305, LOC107822549, LOC107822623, LOC107822652, LOC107822660, LOC107822765, LOC107822769, LOC107822785, LOC107822884, LOC107822907, LOC107822912, LOC107822932, LOC107822990, LOC107823128, LOC107823204, LOC107823257, LOC107823263, LOC107823280, LOC107823338, LOC107823360, LOC107823388, LOC107823514, LOC107823544, LOC107823594,
LOC107823624, LOC107823634, LOC107823687, LOC107823774, LOC107823933, LOC107824029, LOC107824140, LOC107824220, LOC107824264, LOC107824371, LOC107824374, LOC107824447, LOC107824559, LOC107824578, LOC107824592, LOC107824666, LOC107824682, LOC107824684, LOC107824737, LOC107824752, LOC107824766, LOC107824772, LOC107824816, LOC107824865, LOC107824931,
LOC107824938, LOC107825065, LOC107825236, LOC107825259, LOC107825308, LOC107825374, LOC107825448, LOC107825520, LOC107825570, LOC107825659, LOC107825688, LOC107825707, LOC107825712, LOC107825741, LOC107825788, LOC107825870, LOC107825894, LOC107825899, LOC107825910, LOC107825984, LOC107826074, LOC107826239, LOC107826319, LOC107826340, LOC107826378,
LOC107826540, LOC107826653, LOC107826686, LOC107826698, LOC107826768, LOC107826826, LOC107826845, LOC107826964, LOC107826998, LOC107827014, LOC107827017, LOC107827018, LOC107827064, LOC107827097, LOC107827277, LOC107827281, LOC107827354, LOC107827557, LOC107827703, LOC107827721, LOC107827806, LOC107827823, LOC107827986, LOC107827993, LOC107828017,
LOC107828147, LOC107828210, LOC107828213, LOC107828257, LOC107828289, LOC107828441, LOC107828569, LOC107828576, LOC107828591, LOC107828620, LOC107828639, LOC107828775, LOC107828842, LOC107828855, LOC107829129, LOC107829226, LOC107829242, LOC107829399, LOC107829482, LOC107829505, LOC107829606, LOC107829614, LOC107829670, LOC107829693, LOC107829709,
LOC107829711, LOC107829763, LOC107829846, LOC107829865, LOC107829885, LOC107829903, LOC107829967, LOC107830020, LOC107830024, LOC107830072, LOC107830146, LOC107830171, LOC107830221, LOC107830265, LOC107830290, LOC107830341, LOC107830414, LOC107830415, LOC107830519, LOC107830631, LOC107830662, LOC107830744, LOC107830762, LOC107830930, LOC107831095,
LOC107831109, LOC107831215, LOC107831218, LOC107831309, LOC107831310, LOC107831400, LOC107831551, LOC107831582, LOC107831717, LOC107831844, LOC107831847, LOC107832047, LOC107832095, LOC107832151, LOC107832283, LOC107832429, LOC107832489, LOC107832504, LOC107832505, LOC107832542, LOC107832729, LOC107832823, orf121b, orf134, TRNAD-GUC,
TRNAE-UUC, TRNAG-CCC, TRNAI-AAU, TRNAM-CAU, TRNAR-CCG, TRNAS-UGA, TRNAT-UGU, TRNAV-AAC, TRNAY-GUA
